Pathway: Peroxisome - Cherax quadricarinatus (Australian red claw crayfish)
KEGG pathway cqd04146
Organism: Cherax quadricarinatus (Australian red claw crayfish) (Eukaryotes > Animals > other Arthropods > Crustaceans)
Projected from a reference pathway through KEGG orthologs, so not all of it need apply to this organism.
Class: Cellular Processes > Transport and catabolism

[Interactions and regulation (reference wiring, genes placed by orthology)]
Pex1 is linked to Pex6 (relation type not given).
Pex13 is linked to Pex14 (relation type not given).
Pex5 is linked to Pex14 (relation type not given).

[Genes]
Pex16 (128703227): peroxisomal membrane protein PEX16 [K13335]
Pex3 (128691441): peroxisomal biogenesis factor 3 [K13336]
Pex19 (128686550): peroxisomal biogenesis factor 19 isoform X1 [K13337]
Abcd3 (128687356): ATP-binding cassette sub-family D member 3 [K05677; EC 7.6.2.4]
Pex1 (128686122): peroxisomal ATPase PEX1 [K13338; EC 3.6.4.-]
Pex6 (128695378): peroxisomal ATPase PEX6 isoform X1 [K13339; EC 3.6.4.-]
Pex5 (128695837): peroxisomal targeting signal 1 receptor [K13342]
Pex14 (128689324): peroxisomal membrane protein PEX14 [K13343]
Pex13 (128691722): peroxisomal membrane protein PEX13 [K13344]
128693567: peroxisome assembly protein 12-B-like [K13345]
128695141: peroxisome biogenesis factor 10 isoform X1 [K13346; EC 2.3.2.27]
Pex2 (128690830): peroxisome biogenesis factor 2 [K06664; EC 2.3.2.27, 2.3.2.36]
128688587: peroxisomal membrane protein 2 [K13347]
128689743: protein Mpv17 [K13348]
128697570: PXMP2/4 family protein 4 isoform X1 [K13348]
128703571: mpv17-like protein 2 isoform X1 [K13348]
138853045: mpv17-like protein 2 isoform X1 [K13348]
138854970: mpv17-like protein 2 isoform X1 [K13348]
128685818: mpv17-like protein [K13349]
Pex11ab (128686868): peroxisomal membrane protein 11A [K13352]
128695724: peroxisomal membrane protein 11C-like isoform X1 [K13353]
PMP34 (128699448): peroxisomal membrane protein PMP34 isoform X1 [K13354]
Hacl (128689615): 2-hydroxyacyl-CoA lyase 1 [K12261; EC 4.1.2.63]
ACOX1 (128696731): peroxisomal acyl-coenzyme A oxidase 1 [K00232; EC 1.3.3.6]
128699344: uncharacterized protein isoform X4 [K00232; EC 1.3.3.6]
128703316: peroxisomal multifunctional enzyme type 2 [K12405; EC 1.1.1.-, 4.2.1.107, 4.2.1.119]
138851667: peroxisomal multifunctional enzyme type 2-like [K12405; EC 1.1.1.-, 4.2.1.107, 4.2.1.119]
ScpX (128695130): sterol carrier protein 2 [K08764; EC 2.3.1.176]
128703136: delta(3,5)-Delta(2,4)-dienoyl-CoA isomerase, mitochondrial [K12663; EC 5.3.3.21]
128704332: ATP-binding cassette sub-family D member 2 [K05676; EC 7.6.2.4]
128689283: lysosomal cobalamin transporter ABCD4 [K05678; EC 7.6.2.8]
128688910: long-chain-fatty-acid--CoA ligase 1 isoform X1 [K01897; EC 6.2.1.3]
Acsl (128701504): long-chain-fatty-acid--CoA ligase 4 [K01897; EC 6.2.1.3]
128703752: uncharacterized protein [K01897; EC 6.2.1.3]
128702549: peroxisomal trans-2-enoyl-CoA reductase isoform X1 [K07753; EC 1.3.1.38]
128684094: enoyl-CoA delta isomerase 3, peroxisomal-like isoform X1 [K13239; EC 5.3.3.8]
128694243: NAD(P)H pyrophosphatase NUDT13, mitochondrial isoform X1 [K03426; EC 3.6.1.22]
128684515: acyl-coenzyme A diphosphatase NUDT19-like isoform X1 [K13355; EC 3.6.1.77]
128703770: carnitine O-acetyltransferase isoform X1 [K00624; EC 2.3.1.7]
CROT (128703211): peroxisomal carnitine O-octanoyltransferase [K05940; EC 2.3.1.137]
128700143: malonyl-CoA decarboxylase, mitochondrial [K01578; EC 4.1.1.9]
Gnpat (128701578): dihydroxyacetone phosphate acyltransferase [K00649; EC 2.3.1.42]
Agps (128686982): alkyldihydroxyacetonephosphate synthase, peroxisomal [K00803; EC 2.5.1.26]
128700022: putative fatty acyl-CoA reductase CG5065 isoform X1 [K13356; EC 1.2.1.84]
Agxt (128696343): alanine--glyoxylate aminotransferase isoform X1 [K00830; EC 2.6.1.44, 2.6.1.45, 2.6.1.51]
128692609: D-aspartate oxidase isoform X1 [K00272; EC 1.4.3.1]
128692686: D-aspartate oxidase isoform X1 [K00272; EC 1.4.3.1]
128686932: isocitrate dehydrogenase [NADP], mitochondrial [K00031; EC 1.1.1.42]
Idh (128689377): isocitrate dehydrogenase [NADP] cytoplasmic isoform X2 [K00031; EC 1.1.1.42]
128690821: peroxisomal N(1)-acetyl-spermine/spermidine oxidase isoform X1 [K00308; EC 1.5.3.13]
128696241: peroxisomal sarcosine oxidase isoform X1 [K00306; EC 1.5.3.1, 1.5.3.7]
Hmgcl (128696671): hydroxymethylglutaryl-CoA lyase, mitochondrial [K01640; EC 4.1.3.4]
128695588: LOW QUALITY PROTEIN: 2-Hydroxyacid oxidase 1 [K11517; EC 1.1.3.15]
Cat (128685024): catalase [K03781; EC 1.11.1.6]
128687082: superoxide dismutase [Cu-Zn] [K04565; EC 1.15.1.1]
Sod1 (128693945): superoxide dismutase [Cu-Zn] [K04565; EC 1.15.1.1]
128700646: superoxide dismutase [Cu-Zn] [K04565; EC 1.15.1.1]
Sod2 (128696097): superoxide dismutase [Mn], mitochondrial [K04564; EC 1.15.1.1]
128701966: superoxide dismutase [Mn], mitochondrial isoform X2 [K04564; EC 1.15.1.1]
138850899: superoxide dismutase [Mn], mitochondrial isoform X1 [K04564; EC 1.15.1.1]
Prx2 (128700270): peroxiredoxin 2 isoform X1 [K13279; EC 1.11.1.24]
ry (128695774): xanthine dehydrogenase/oxidase-like isoform X1 [K00106; EC 1.17.1.4, 1.17.3.2]
128700182: uncharacterized protein isoform X1 [K00106; EC 1.17.1.4, 1.17.3.2]
128702673: xanthine dehydrogenase/oxidase [K00106; EC 1.17.1.4, 1.17.3.2]
128703487: uncharacterized protein [K00106; EC 1.17.1.4, 1.17.3.2]
Dhrs4 (128702677): dehydrogenase/reductase SDR family member 4 [K11147; EC 1.1.-.-]
